# lrrc4.2
Organism: Danio rerio

Receptors in cell-cell communication lists:
- ntng2a: listed by CellChatDB, ConnectomeDB2025; NGL signalling; cell-cell contact; KEGG: mmu04514; inferred from the human pair; PMID 17973922
- ntng2b: listed by CellChatDB; NGL signalling; cell-cell contact; KEGG: mmu04514